A KEGG organism pathway
Organism: Hahella chejuensis (Prokaryotes > Bacteria > other Gammaproteobacteria > Hahella)
The steps and any description are KEGG's general ones. This genome's genes are matched to them by orthology.

[Reaction sequence 1 (genes listed for only part of it)]
Step 1: Chorismate <=> 4-Hydroxybenzoate. Reaction R01302. No gene is listed for this step.
Step 2: 4-Hydroxybenzoate + all-trans-Polyprenyl diphosphate => 4-Hydroxy-3-polyprenylbenzoate. all-trans-Polyprenyl diphosphate + 4-Hydroxybenzoate <=> 4-Hydroxy-3-polyprenylbenzoate + Diphosphate (R05000, EC 2.5.1.39). Catalysed by 4-hydroxybenzoate polyprenyltransferase: ubiA (HCH_00773).
Step 3: 4-Hydroxy-3-polyprenylbenzoate => 2-Polyprenylphenol. 2-Polyprenylphenol + CO2 <=> 4-Hydroxy-3-polyprenylbenzoate (R04985, EC 4.1.1.98). Catalysed by 4-hydroxy-3-polyprenylbenzoate decarboxylase: ubiD (HCH_00286); flavin prenyltransferase: HCH_05796.
Step 4: 2-Polyprenylphenol => 2-Polyprenyl-6-hydroxyphenol. 2-Polyprenylphenol + NADPH + H+ + Oxygen <=> 2-Polyprenyl-6-hydroxyphenol + NADP+ + H2O (R08768, EC 1.14.13.240). Catalysed by 2-polyprenylphenol 6-hydroxylase: ubiF (HCH_01072).
Step 5: 2-Polyprenyl-6-hydroxyphenol => 2-Polyprenyl-6-methoxyphenol. 2-Polyprenyl-6-hydroxyphenol + S-Adenosyl-L-methionine <=> 2-Polyprenyl-6-methoxyphenol + S-Adenosyl-L-homocysteine (R08769, EC 2.1.1.222). Catalysed by 2-polyprenyl-6-hydroxyphenyl methylase / 3-demethylubiquinone-9 3-methyltransferase: ubiG1 (HCH_04357).
Step 6: 2-Polyprenyl-6-methoxyphenol => 2-Methoxy-6-all-trans-polyprenyl-1,4-benzoquinol. 2-Polyprenyl-6-methoxyphenol + Oxygen <=> 2-Methoxy-6-all-trans-polyprenyl-1,4-benzoquinol + H2O (R12658, EC 1.14.13.-). Catalysed by 2-octaprenyl-6-methoxyphenol hydroxylase: ubiH (HCH_01071).
Step 7: 2-Methoxy-6-all-trans-polyprenyl-1,4-benzoquinol => 5-Methoxy-2-methyl-3-(all-trans-polyprenyl)benzene-1,4-diol. S-Adenosyl-L-methionine + 2-Methoxy-6-all-trans-polyprenyl-1,4-benzoquinol <=> S-Adenosyl-L-homocysteine + 5-Methoxy-2-methyl-3-(all-trans-polyprenyl)benzene-1,4-diol (R09737, EC 2.1.1.201). Catalysed by demethylmenaquinone methyltransferase / 2-methoxy-6-polyprenyl-1,4-benzoquinol methylase: ubiE (HCH_01082).
Step 8: 5-Methoxy-2-methyl-3-(all-trans-polyprenyl)benzene-1,4-diol => 3-Demethylubiquinol. 5-Methoxy-2-methyl-3-(all-trans-polyprenyl)benzene-1,4-diol + Reduced acceptor + Oxygen <=> 3-Demethylubiquinol + Acceptor + H2O (R12067, EC 1.14.99.60). Catalysed by 3-demethoxyubiquinol 3-hydroxylase: HCH_00760; 3-demethoxyubiquinol 3-hydroxylase: HCH_05452.
Step 9: 3-Demethylubiquinol => Ubiquinol. S-Adenosyl-L-methionine + 3-Demethylubiquinol <=> S-Adenosyl-L-homocysteine + Ubiquinol (R12657, EC 2.1.1.64). Catalysed by 2-polyprenyl-6-hydroxyphenyl methylase / 3-demethylubiquinone-9 3-methyltransferase: ubiG1.

[Further reactions]
* Chorismate <=> Isochorismate (R01717, EC 5.4.4.2). Catalysed by isochorismate synthase: HCH_06563.
* 1,4-Dihydroxy-2-naphthoate + all-trans-Polyprenyl diphosphate => Demethylmenaquinol. all-trans-Polyprenyl diphosphate + 1,4-Dihydroxy-2-naphthoate <=> Demethylmenaquinol + Diphosphate + CO2 (R10757, EC 2.5.1.74). Catalysed by 1,4-dihydroxy-2-naphthoate polyprenyltransferase: HCH_05211.
* Demethylmenaquinol => Menaquinol. Demethylmenaquinol + S-Adenosyl-L-methionine <=> Menaquinol + S-Adenosyl-L-homocysteine (R09736, EC 2.1.1.163). Catalysed by demethylmenaquinone methyltransferase / 2-methoxy-6-polyprenyl-1,4-benzoquinol methylase: ubiE.
* Phylloquinone => Phylloquinol. Phylloquinone + NADH + H+ <=> Phylloquinol + NAD+ (R03816, EC 1.6.5.2). Catalysed by NAD(P)H dehydrogenase (quinone): HCH_03407; NAD(P)H dehydrogenase (quinone): HCH_01857; NAD(P)H dehydrogenase (quinone): HCH_01282.
* Links 2-Polyprenyl-3-methyl-6-methoxy-1,4-benzoquinone and 2-Polyprenyl-3-methyl-5-hydroxy-6-methoxy-1,4-benzoquinone. 2-Polyprenyl-3-methyl-6-methoxy-1,4-benzoquinone + Reduced acceptor + Oxygen <=> 2-Polyprenyl-3-methyl-5-hydroxy-6-methoxy-1,4-benzoquinone + Acceptor + H2O (R08775, EC 1.14.13.-). Catalysed by 3-demethoxyubiquinol 3-hydroxylase: HCH_00760; 3-demethoxyubiquinol 3-hydroxylase: HCH_05452.
* Menaquinone => Menaquinol. Menaquinone + H+ + NADH <=> Menaquinol + NAD+ (R02964, EC 1.6.5.2). Catalysed by NAD(P)H dehydrogenase (quinone): HCH_03407; NAD(P)H dehydrogenase (quinone): HCH_01857; NAD(P)H dehydrogenase (quinone): HCH_01282.
* 3-(4-Hydroxyphenyl)pyruvate => Homogentisate. 3-(4-Hydroxyphenyl)pyruvate + Oxygen <=> Homogentisate + CO2 (R02521, EC 1.13.11.27). Catalysed by 4-hydroxyphenylpyruvate dioxygenase: hppD (HCH_00955).
* 4-Hydroxybenzoyl-CoA => 4-Hydroxybenzoate. 4-Hydroxybenzoyl-CoA + H2O <=> 4-Hydroxybenzoate + CoA (R01301, EC 3.1.2.23). Catalysed by 4-hydroxybenzoyl-CoA thioesterase: HCH_03404.
* 2-Polyprenyl-6-methoxyphenol + Oxygen <=> 2-Polyprenyl-6-methoxy-1,4-benzoquinone + H2O (R08773, EC 1.14.13.-). Catalysed by 2-octaprenyl-6-methoxyphenol hydroxylase: ubiH.
* 2-Polyprenyl-6-methoxy-1,4-benzoquinone + S-Adenosyl-L-methionine <=> 2-Polyprenyl-3-methyl-6-methoxy-1,4-benzoquinone + S-Adenosyl-L-homocysteine (R08774). Catalysed by demethylmenaquinone methyltransferase / 2-methoxy-6-polyprenyl-1,4-benzoquinol methylase: ubiE.

This pathway is Ubiquinone and other terpenoid-quinone biosynthesis - Hahella chejuensis.
KEGG pathway hch00130
Class: Metabolism > Metabolism of cofactors and vitamins
